Protein modification > phosphorylation > AGC protein kinase superfamily > protein kinase (PDK)
Cucumis sativus L., MapMan bin assignment (PLAZA 5.0)

Identifier: 18.4.6.2
Parent bin: Protein modification > phosphorylation > AGC protein kinase superfamily

Genes assigned to this bin (1):
- CsaV3_5G035750
